Pathway: Glycerolipid metabolism - Bombiscardovia nodaiensis
KEGG pathway bnk00561
Organism: Bombiscardovia nodaiensis (Prokaryotes > Bacteria > Actinomycetota > Bombiscardovia)
Derived from the reference map by orthology, which does not show that the pathway is active here.
Only part of this genome's gene assignments is listed here.
Class: Metabolism > Lipid metabolism

## Reactions
  sn-Glycerol 3-phosphate => Glycerol. sn-Glycerol 3-phosphate + H2O <=> Glycerol + Orthophosphate (R00841, EC 3.1.3.21). Catalysed by glycerol-1-phosphatase: KIM372_07220.
  Digalactosyl-diacylglycerol => 1,2-Diacyl-3-beta-D-galactosyl-sn-glycerol. Digalactosyl-diacylglycerol + H2O <=> 1,2-Diacyl-3-beta-D-galactosyl-sn-glycerol + D-Galactose (R04470, EC 3.2.1.22). Catalysed by alpha-galactosidase: KIM372_01730.
